Taurine and hypotaurine metabolism - Kineobactrum salinum
KEGG pathway kim00430
Organism: Kineobactrum salinum (Prokaryotes > Bacteria > other Gammaproteobacteria > Kineobactrum)
Derived from the reference map by orthology, which does not show that the pathway is active here.
Class: Metabolism > Metabolism of other amino acids

Reactions:
  Acetyl phosphate <=> Acetate. ATP + Acetate <=> ADP + Acetyl phosphate (R00315, EC 2.7.2.1). Catalysed by acetate kinase: G3T16_10680.
  Taurine => 5-L-Glutamyl-taurine. (5-L-Glutamyl)-peptide + Taurine <=> Peptide + 5-L-Glutamyl-taurine (R01687, EC 2.3.2.2). Catalysed by gamma-glutamyltranspeptidase / glutathione hydrolase: G3T16_06180, ggt (G3T16_12065), G3T16_12715, G3T16_17925, G3T16_17930, G3T16_18055, G3T16_18060.
  L-Alanine <=> Pyruvate. L-Alanine + NAD+ + H2O <=> Pyruvate + Ammonia + NADH + H+ (R00396, EC 1.4.1.1). Catalysed by alanine dehydrogenase: ald (G3T16_15760).
